Organism: Panicum virgatum
Source: SwitchgrassCyc enzyme list, placed on PMN pathways by enzyme name (computationally predicted pathway/genome database)

Reactions in order:
1. (E)-4-coumaroyl-CoA + cyanidin-3-O-β-D-glucoside => cyanidin 3-(p-coumaroyl)-glucoside + coenzyme A (EC 2.3.1.215)
   enzyme: 4-coumaroyl-CoA:cyanidin-3-O-beta-D-glucoside-6''-O-acyltransferase, encoded by Pavir.4KG031800, Pavir.4NG050000
2. UDP-α-D-glucose + cyanidin 3-(p-coumaroyl)-glucoside => shisonin + UDP (EC 2.4.1)
   no enzyme is linked to this step in the database
3. cyanidin-3-O-β-D-glucoside + UDP-α-D-glucose => cyanidin 3,5-di-O-β-D-glucoside + UDP (EC 2.4.1.298)
   no enzyme is linked to this step in the database
4. (E)-4-coumaroyl-CoA + cyanidin 3,5-di-O-β-D-glucoside => shisonin + coenzyme A (EC 2.3.1)
   enzyme: 4-coumaroyl-CoA:cyanidin-3,5-diglucoside-6''-O-acyltransferase, encoded by Pavir.4KG031800, Pavir.4NG050000
5. shisonin + malonyl-CoA => malonylshisonin + coenzyme A (EC 2.3.1.172)
   no enzyme is linked to this step in the database
   follows step 2

Genes (2): Pavir.4KG031800, Pavir.4NG050000

This is the pathway shisonin biosynthesis

Identifier: PWY-5284
Pathway class: Anthocyanin Biosynthesis
Expected taxonomic range: Magnoliopsida
Expected taxonomic range: Magnoliopsida
References: PMID 10066805, 11130659, 11809447, 12590125, 10845463, 12578391

Summary (from the reference record of this pathway):
General background: Acetylated anthocyanins have been identified in a wide variety of flowering plants contributing to the coloration of flowers [PMID 10066805] [PMID 10845463], UV protection and defense [PMID 11130659]. It has been found that anthocyanins exposed to UV irradiation are quite stable in neutral aqueous solutions supporting their biological role in blooming tissues under solar radiation. However, a change in pH or a decreasing number of molecular associations (e.g. acylation) causes the isomerization of the usually predominant E-isomers into their Z-configured counterparts which may affect their further conversion in the pathway. The color-stabilizing effect of acetylated anthocyanins has been investigated with regard to their possible usage as food colorants. Moreover, in dye-sensitized solar cells shisonin has been used as a coating pigment that contributes to light energy harvesting. Shisonin (this pathway), a mono-malonylated anthocyanin, has been found in high amounts in Labiatae. Together with the bi-malonylated anthocyanin salvianin (salvianin biosynthesis) shisonin constitutes a major flower pigment in that genus [PMID 11809447]. Both anthocyanins occur predominantly in different species, i.e. shisonin in Perilla [PMID 12590125] and salvianin in Salvia and share key enzymatic steps of their respective biosyntheses comprising glucosylation and aromatic and aliphatic acylation. About the pathway: Cyanidin 3-O-β-D-glucoside represents the starting compound that is 5-O-glucosylated [PMID 10066805] to yield cyanidin-3,5-diglucoside. The formation of shisonin, the precursor for the aliphatic acylation with malonyl-CoA to form malonylshisonin is carried out via 3-aromatic acylation with p-coumaric acid [PMID 10845463]. The exact biosynthetic route towards shisonin is still a matter of debate and the succession of 5-O-glucosylation and 3-O-acylation remains to be demonstrated. However, it has been experimentally verified that the involved enzymes, i.e. anthocyanin 5-O-glucosidase and anthocyanidin 3-aromatic acyltransferase, accept the various intermediates in both branches [PMID 10066805] Both enzymes, the 3-aromatic acyltransferase and the anthocyanin-5-O-glucoside-6'''-O-malonyltransferase [PMID 12578391] that produces malonylshisonin express high affinities towards both pelargonidin (salvianin biosynthesis) and cyanidin (shisonin biosynthesis) derived anthocyanidin intermediates forming the corresponding aromatic and aliphatic acylated compounds. Interestingly, metabolic profiling of two chemo-varietal forms of Perilla, a green and a red form, revealed that only the red form accumulates malonylshisonin. The occurrence of other primary and secondary metabolites had not been influenced indicating that specific genes encoding anthocyanin biosynthesis and regulatory proteins such as Myb and bHLH transcribtion factors account for the difference in anthocyanin production between those two anthocyanin-chemotypes of Perilla [PMID 12590125].
